Organism: Photinus pyralis. Proteins placed by automatic annotation (unreviewed entries).

Member: ribonucleoside-diphosphate reductase (EC 1.17.4.1). Genes: PPYR_06687 (A0A1Y1NDD5)
  a 2'-deoxyribonucleoside 5'-diphosphate + [thioredoxin]-disulfide + H2O = a ribonucleoside 5'-diphosphate + [thioredoxin]-dithiol [RHEA:23252]

Pathway: DNA replication (genetic information processing) in Photinus pyralis.
